MapMan bin: Nucleotide metabolism > purines > GMP biosynthesis > IMP dehydrogenase (IMPDH)
Species: Physcomitrium patens
Database: MapMan bin assignment (PLAZA 5.0)
Identifier: 6.1.2.2
Parent bin: Nucleotide metabolism > purines > GMP biosynthesis

Genes assigned to this bin (4):
LOC112287168, LOC112291295, Pp3c1_34170, Pp3s32_230
